Phytohormone action > signalling peptides > CRP (cysteine-rich-peptide) category > STIG1-peptide activity
Beta vulgaris subsp. vulgaris, MapMan bin assignment (MapMan store resource 534)

Identifier: 11.10.2.2
Parent bin: Phytohormone action > signalling peptides > CRP (cysteine-rich-peptide) category
Child terms with annotated genes: Phytohormone action > signalling peptides > CRP (cysteine-rich-peptide) category > STIG1-peptide activity > STIG1/GRI-precursor polypeptide (3)

Phytohormone action > signalling peptides > CRP (cysteine-rich-peptide) category > STIG1-peptide activity > STIG1/GRI-precursor polypeptide (3):
- bv4_088650_pmnh
- bv8_185720_kmzh
- bv_000510_ffys
